MapMan bin: RNA biosynthesis > RNA polymerase II-dependent transcription > transcription initiation > TATA box-binding protein (TBP) regulation > NC2 regulator heterodimer
Species: Allium sativum
Database: MapMan bin assignment (PLAZA 5.0)
Identifier: 15.3.3.6.1
Parent bin: RNA biosynthesis > RNA polymerase II-dependent transcription > transcription initiation > TATA box-binding protein (TBP) regulation
Child terms with annotated genes: RNA biosynthesis > RNA polymerase II-dependent transcription > transcription initiation > TATA box-binding protein (TBP) regulation > NC2 regulator heterodimer > component alpha (2)

RNA biosynthesis > RNA polymerase II-dependent transcription > transcription initiation > TATA box-binding protein (TBP) regulation > NC2 regulator heterodimer > component alpha (2):
- Asa5G00079
- Asa3G01547
